A KEGG organism pathway
Organism: Anaplasma phagocytophilum HZ (Prokaryotes > Bacteria > Alphaproteobacteria > Anaplasma)
Derived from the reference map by orthology, which does not show that the pathway is active here.

Interactions and regulation (reference wiring, genes placed by orthology):
  Key: -> activation, -| inhibition, => induced expression, =| repressed expression, --- binding, -+- dissociation, ..> indirect effect, -/- lost interaction, ... state change.
  pleC -> pleD (phosphorylation)
  dnaA => dnaB
  the complex of clpP + clpX -| ctrA
  ctrA => APH_0195 [ftsQ]; ftsZ/APH_0129 [ftsZ]; ftsA-1/ftsA-2; pleD

Genes:
  lon (APH_0968): ATP-dependent protease La [K01338; EC 3.4.21.53]
  clpP (APH_0970): ATP-dependent Clp protease, proteolytic subunit ClpP [K01358; EC 3.4.21.92]
  dnaA (APH_0474): chromosomal replication initiator protein DnaA [K02313]
  dnaB (APH_0323): replicative DNA helicase [K02314; EC 5.6.2.3]
  pleD (APH_0551): Response regulator/GGDEF domain protein PleD [K02488; EC 2.7.7.65]
  APH_0129: tubulin/FtsZ family, C-terminal domain protein [K03531]
  ftsZ (APH_1292): cell division protein FtsZ [K03531]
  clpX (APH_0969): ATP-dependent Clp protease, ATP-binding subunit ClpX [K03544]
  APH_0195: cell division protein FtsQ [K03589]
  ftsA-1 (APH_1164): cell division protein FtsA [K03590]
  ftsA-2 (APH_1183): cell division protein FtsA [K03590]
  APH_0352: aspartyl protease family protein [K06985]
  pleC (APH_0944): Sensor histidine kinase PleC [K07716; EC 2.7.13.3]
  APH_1211: putative membrane-associated zinc metalloprotease [K11749; EC 3.4.24.-]
  ctrA (APH_1099): DNA-binding response regulator CtrA [K13584]

Name of this pathway: Cell cycle - Caulobacter - Anaplasma phagocytophilum HZ
KEGG pathway aph04112
Class: Cellular Processes > Cell growth and death
